Glycine biosynthesis in Faecalibacillus intestinalis

Class: Amino-acid biosynthesis. Proteins placed by automatic annotation (unreviewed entries).

Sub-pathway: glycine from L-serine
Step 1 of 1: glycine hydroxymethyltransferase (EC 2.1.2.1). Genes: glyA (C7U54_06835, A0A2T3G1W5)
  (6R)-5,10-methylene-5,6,7,8-tetrahydrofolate + glycine + H2O = (6S)-5,6,7,8-tetrahydrofolate + L-serine [RHEA:15481]
